Ribosome 30S subunit in Haladaptatus halobius PSR5

Genome GCF_020618475.1 (Euryarchaeota); 14 of 21 orthologous groups present.

- RpsB, Ribosomal protein S2 (COG0052): LIW51_RS04915 (WP_227376104.1, 257 aa)
- RpsC, Ribosomal protein S3 (COG0092): LIW51_RS12205 (WP_227374396.1, 307 aa)
- RpsD, Ribosomal protein S4 or related protein (COG0522): LIW51_RS04865 (WP_227376095.1, 173 aa)
- RpsE, Ribosomal protein S5 (COG0098): LIW51_RS12135 (WP_227353734.1, 214 aa)
- RpsG, Ribosomal protein S7 (COG0049): LIW51_RS01760 (WP_227375540.1, 205 aa)
- RpsH, Ribosomal protein S8 (COG0096): LIW51_RS12160 (WP_227374390.1, 130 aa)
- RpsI, Ribosomal protein S9 (COG0103): LIW51_RS04895 (WP_227376100.1, 131 aa)
- RpsJ, Ribosomal protein S10 (COG0051): LIW51_RS01795 (WP_227355580.1, 102 aa), LIW51_RS02505 (WP_227375674.1, 110 aa)
- RpsK, Ribosomal protein S11 (COG0100): LIW51_RS04870 (WP_227376096.1, 128 aa)
- RpsL, Ribosomal protein S12 (COG0048): LIW51_RS01755 (WP_227355588.1, 142 aa)
- RpsM, Ribosomal protein S13 (COG0099): LIW51_RS04860 (WP_227376094.1, 169 aa)
- RpsN, Ribosomal protein S14 (COG0199): LIW51_RS12165 (WP_227353728.1, 58 aa)
- RpsO, Ribosomal protein S15P/S13E (COG0184): LIW51_RS09735 (WP_227373908.1, 154 aa)
- RpsS, Ribosomal protein S19 (COG0185): LIW51_RS12215 (WP_227374398.1, 141 aa)
Not found in this genome: RpsA (COG0539), RpsF (COG0360), RpsP (COG0228), RpsQ (COG0186), RpsR (COG0238), RpsT (COG0268), RpsU (COG0828)
